# Amino acid metabolism > biosynthesis > shikimate family > phenylalanine and tyrosine

Organism: Chondrus crispus
Source: MapMan bin assignment (Mercator4 X4, Ensembl Plants 39)

Amino acid metabolism > biosynthesis > shikimate family > phenylalanine and tyrosine > chorismate mutase (1):
- CHC_T00003833001 (hypothetical protein)

Amino acid metabolism > biosynthesis > shikimate family > phenylalanine and tyrosine > Tyr-insensitive prephenate dehydrogenase (1):
- CHC_T00003598001 (hypothetical protein)

Amino acid metabolism > biosynthesis > shikimate family > phenylalanine and tyrosine > prephenate aminotransferase (PPA-AT) (1):
CHC_T00006498001

Amino acid metabolism > biosynthesis > shikimate family > phenylalanine and tyrosine > Tyr-sensitive arogenate dehydrogenase (ADH) (1):
- CHC_T00003598001 (hypothetical protein)

Amino acid metabolism > biosynthesis > shikimate family > phenylalanine and tyrosine > arogenate dehydratase (ADT) (1):
CHC_T00003465001

Identifier: 4.1.5.2
Parent bin: Amino acid metabolism > biosynthesis > shikimate family
Child terms with annotated genes: Amino acid metabolism > biosynthesis > shikimate family > phenylalanine and tyrosine > chorismate mutase (1); Amino acid metabolism > biosynthesis > shikimate family > phenylalanine and tyrosine > Tyr-insensitive prephenate dehydrogenase (1); Amino acid metabolism > biosynthesis > shikimate family > phenylalanine and tyrosine > prephenate aminotransferase (PPA-AT) (1); Amino acid metabolism > biosynthesis > shikimate family > phenylalanine and tyrosine > Tyr-sensitive arogenate dehydrogenase (ADH) (1); Amino acid metabolism > biosynthesis > shikimate family > phenylalanine and tyrosine > arogenate dehydratase (ADT) (1)
